One subsystem of AGORA2 Adlercreutzia equolifaciens ERR2221192, a genome-scale metabolic model of Adlercreutzia equolifaciens ERR2221192, version 2.01: 6 reactions and 6 genes.

1. glutamate racemase, EC 5.1.1.3
   D-Glutamate ⇌ L-glutamate  (cytosol)
   Genes: ERR2221192.contigs.RAST.CDS.1856
   MetaNetX MNXR31606

2. Glutamine Synthetase, EC 6.3.1.2
   ATP + L-glutamate + Ammonium → ADP + L-glutamine + H+ + phosphate  (cytosol)
   Genes: ERR2221192.contigs.RAST.CDS.2325 or ERR2221192.contigs.RAST.CDS.1824
   Rhea 16172; KEGG R00253; MetaNetX MNXR100024

3. glutaminase, EC 1.4.1.13, 1.4.7.1, 3.5.1.2, 3.5.1.38, 4.3.3.6, 6.3.4.2, 6.3.5.2, 6.3.5.4, 6.3.5.5
   L-glutamine + H2O → L-glutamate + Ammonium  (cytosol)
   Genes: ERR2221192.contigs.RAST.CDS.991
   Rhea 15892; KEGG R00256; MetaNetX MNXR100030

4. glutamate dehydrogenase (NADP), EC 1.4.1.4
   L-glutamate + H2O + NADP+ ⇌ 2-Oxoglutarate + H+ + NADPH + Ammonium  (cytosol)
   Genes: ERR2221192.contigs.RAST.CDS.2122
   MetaNetX MNXR82980

5. L-Glutamate:NADP+ oxidoreductase (transaminating), EC 1.4.1.13
   2 L-glutamate + NADP+ ⇌ 2-Oxoglutarate + L-glutamine + H+ + NADPH  (cytosol)
   Genes: ERR2221192.contigs.RAST.CDS.2342 and unknown gene
   MetaNetX MNXR31609

6. 1-pyrroline-5-carboxylate dehydrogenase, EC 1.5.1.12
   1-Pyrroline-5-carboxylate + 2 H2O + NAD+ → L-glutamate + H+ + NADH  (cytosol)
   MetaNetX MNXR69619

Subsystem: Glutamate metabolism